Nitrate reduction in Carica papaya

Organism: Carica papaya. PlantSEED functional roles with their genes and reactions; genes were assigned by protein similarity to curated Arabidopsis enzymes.

Nitrate reductase [NADH] (EC 1.7.1.1)
  genes: evm.model.supercontig_49.137
  NADH + 2 H+ + Nitrate => H2O + NAD + Nitrite
Ferredoxin--nitrite reductase (EC 1.7.7.1)
  genes: evm.model.supercontig_62.8
  2 H2O + NH3 + 6 Oxidized-ferredoxins <=> 7 H+ + Nitrite + 6 Reduced-ferredoxins

Class: Other

MetaCyc pathways covered: nitrate reduction II (assimilatory)